1585976.5 (emmamglass/ProbioticsAndWomensHealth), a genome-scale metabolic model of Bergeyella cardium: subsystems with one or two reactions
The model file names no subsystems; reactions are grouped by the subsystem or pathway that their identifiers have in BiGG, VMH, KEGG or MetaCyc, so a group may be only a fragment of its pathway.
Identifiers like lagg:B0E33_10030 are KEGG genes, often of other species, which seem to stand in for this genome's matching genes.

Styrene degradation
- Acrylamide + H2O → NH3 + Acrylate in the cytosol. Acrylamidase (EC 3.5.1.4), encoded by lagg:B0E33_10030 or vei:Veis_0353.
- Acetyl-CoA + Acrylate ⇌ Acrylyl-CoA + Acetate in the cytosol. rxn03799 (EC 2.8.3.12), encoded by acou:A5CBH24_21700.

Aminobenzoate degradation
- Benzamide + H2O → Benzoate + NH3 in the cytosol. Acylamide aminohydrolase (EC 3.5.1.4), encoded by lagg:B0E33_10030 or vei:Veis_0353.

Fatty Acid Degradation
- 2 Acetyl-CoA ⇌ CoA + Acetoacetyl-CoA in the cytosol. Acetyl-Coa C-Acyltransferase, Putative / 3-Ketoacyl-Coa Thiolase, Putative (EC 2.3.1.9), encoded by bcad:DBX24_07145.
- FAD + Butyryl-CoA ⇌ Crotonyl-CoA + FADH2 in the cytosol. Butanoyl-CoA:oxygen 2-oxidoreductase (EC 1.3.3.6, 1.3.8.1, 1.3.99.-), encoded by gaa:HX109_08920 or fnu:FN1424.

Fatty acid elongation
- Butyryl-CoA + Acetyl-CoA ⇌ 3-Oxohexanoyl-CoA + CoA in the cytosol. Acetyl-Coa C-Acyltransferase, Putative / 3-Ketoacyl-Coa Thiolase, Putative (EC 2.3.1.16, 2.3.1.9), encoded by bcad:DBX24_07145.

Biosynthesis of ansamycins
- ribose-5-phosphate + Aminofructose 6-phosphate ⇌ Iminoerythrose 4-phosphate + Sedoheptulose7-phosphate in the cytosol. 1-deoxy-1-imino-D-erythrose 4-phosphate synthase (EC 2.2.1.1), encoded by bcad:DBX24_01990 or bcad:DBX24_01995.

Carbon fixation in photosynthetic organisms
- D-fructose-6-phosphate + Glyceraldehyde3-phosphate ⇌ D-Erythrose4-phosphate + D-Xylulose5-phosphate in the cytosol. Transketolase, Putative (EC 2.2.1.1), encoded by bcad:DBX24_01990 or bcad:DBX24_01995.
- Glycerone-phosphate + D-Erythrose4-phosphate ⇌ Sedoheptulose 1,7-bisphosphate in the cytosol. Sedoheptulose 1,7-Bisphosphate D-Glyceraldehyde-3-Phosphate-Lyase (EC 4.1.2.-, 4.1.2.13), encoded by bcad:DBX24_04555.

Biotin metabolism
- BIOT + ATP → Biotinyl-5-AMP + PPi in the cytosol. Biotin:CoA ligase (AMP-forming) (EC 6.2.1.11, 6.3.4.10, 6.3.4.11), encoded by bcad:DBX24_04185.
- Apo-[carboxylase] + Biotinyl-5-AMP ⇌ Holo-[carboxylase] + AMP + 2 H+ in the cytosol. Biotinyl-5'-AMP:apo-[carboxylase] ligase (AMP-forming) (EC 6.3.4.10, 6.3.4.11, 6.3.4.15), encoded by bcad:DBX24_04185.

Limonene and pinene degradation
- Perillyl alcohol + NAD ⇌ Perillaldehyde + NADH + H+ in the cytosol. Perillyl-alcohol:NAD+ oxidoreductase (EC 1.1.1.144), encoded by ag:AAC25032.

pyruvate fermentation to acetate and lactate I
- NAD + CoA + Pyruvate ⇌ NADH + CO2 + Acetyl-CoA in the cytosol. Pyruvate Dehydrogenase (EC 1.2.1.-, 1.2.1.M10, 1.2.4.1), encoded by bcad:DBX24_02130 or bcad:DBX24_07910 or bcad:DBX24_03395 or bcad:DBX24_07740 or bcad:DBX24_07915.

superpathway of cytosolic glycolysis (plants), pyruvate dehydrogenase and TCA cycle
- 2-Oxoglutarate + NAD + CoA ⇌ NADH + CO2 + Succinyl-CoA in the cytosol. 2-Oxoglutarate dehydrogenase complex (EC 1.2.1.M9, 1.2.4.2, 1.8.1.4), encoded by bcad:DBX24_02130 or bcad:DBX24_01790 or bcad:DBX24_01795 or cgn:OK18_18715 or bcad:DBX24_07740.

fatty acid beta-oxidation II (peroxisome)
- Hexanoyl-CoA + O2 → H2O2 + (2E)-Hexenoyl-CoA in the cytosol. Acyl-Coa Oxidase (EC 1.3.3.6), encoded by gaa:HX109_08920 or fnu:FN1424.

Biosynthesis of unsaturated fatty acids
- 3-Oxostearoyl-CoA + NADPH + H+ ⇌ 3-Hydroxystearoyl-CoA + NADP in the cytosol. rxn07573 (EC 1.1.1.-), encoded by bcad:DBX24_04115 or bcad:DBX24_08480 or abq:ABAZ39_18285.

Lipoic acid metabolism
- Apoprotein + Octanoyl-ACP ⇌ Protein N6-(octanoyl)lysine + H+ + ACP in the cytosol. octanoyl-[acp]:protein N6-octanoyltransferase (EC 2.3.1.181), encoded by bcad:DBX24_00120 or pah:Poras_1205.

enterobacterial common antigen biosynthesis
- UDP-N-acetylglucosamine + Undecaprenylphosphate ⇌ Undecaprenyl diphospho N-acetyl-glucosamine + UMP in the cytosol. Udp-N-Acetyl-D-Glucosamine:Undecaprenyl-Phosphate N-Acetyl-D-Glucosamine Phosphotransferase (EC 2.7.8.33), encoded by ffa:FFWV33_16615 or bcad:DBX24_04605.

Phenylpropanoid biosynthesis
- 5-Hydroxyferuloyl-CoA + S-Adenosyl-L-methionine ⇌ Sinapoyl-CoA + S-Adenosyl-homocysteine + H+ in the cytosol. S-Adenosyl-L-Methionine:Caffeoyl-Coa 3-O-Methyltransferase (EC 2.1.1.104), encoded by bcad:DBX24_03570.

Geraniol degradation
- 3-Hydroxy-3-(4-methylpent-3-en-1-yl)glutaryl-CoA ⇌ 7-Methyl-3-oxo-6-octenoyl-CoA + Acetate in the cytosol. 3-Hydroxy-3-(4-Methylpent-3-En-1-Yl)Glutaryl-Coa Acetate-Lyase (7-Methyl-3-Oxooct-6-Enoyl-Coa-Forming) (EC 4.1.3.26, 4.1.3.4), encoded by bcad:DBX24_03465.

Synthesis and degradation of ketone bodies
- HMG-CoA → Acetoacetate + Acetyl-CoA in the cytosol. Hydroxymethylglutaryl Coenzyme A Lyase (EC 4.1.3.4), encoded by bcad:DBX24_03465.
- H2O + Acetyl-CoA + Acetoacetyl-CoA → CoA + H+ + HMG-CoA in the cytosol. Hydroxymethylglutaryl Coa Synthase, Mitochondrial (EC 2.3.3.10, 4.1.3.5), encoded by bcad:DBX24_06875.

Butanoate metabolism
- 4-Hydroxybutanoate + Acetyl-CoA ⇌ 4-Hydroxybutyryl-CoA + Acetate in the cytosol. RXN-8889 (EC 2.8.3.-), encoded by coz:A3Q34_15230.
- (S)-2-Hydroxyglutarate + Acetyl-CoA ⇌ 2-Hydroxyglutaryl-CoA + Acetate in the cytosol. (E)-Glutaconate CoA-transferase (EC 2.8.3.12), encoded by acou:A5CBH24_21700.

beta-Alanine metabolism
- L-Aspartate + H+ → beta-Alanine + CO2 in the cytosol. L-Aspartate 1-Carboxy-Lyase (Beta-Alanine-Forming) (EC 4.1.1.11, 4.1.1.15), encoded by bcad:DBX24_00215.
- Pantoate + ATP + beta-Alanine → PPi + AMP + 2 H+ + PAN in the cytosol. Pantoate:Beta-Alanine Ligase (Amp-Forming) (EC 6.3.2.1), encoded by bcad:DBX24_01045.

superpathway of seleno-compound metabolism
- O-Acetyl-L-serine + Selenide ⇌ Selenocysteine + Acetate in the cytosol. O3-Acetyl-L-serine acetate-lyase (adding hydrogen sulfide) (EC 2.5.1.47), encoded by bcad:DBX24_05945 or pfla:Pflav_073950.

superpathway of (Kdo)2-lipid A biosynthesis
- D-Ribulose5-phosphate ⇌ D-Arabinose5-phosphate in the cytosol. D-Arabinose-5-Phosphate Aldose-Ketose-Isomerase (EC 5.3.1.13), encoded by bcad:DBX24_09075 or hth:HTH_1612.

N-Glycan biosynthesis
- GDP-mannose + Dolichyl phosphate + H+ ⇌ Dolichyl phosphate D-mannose + GDP in the cytosol. GDPmannose:dolichyl-phosphate O-beta-D-mannosyltransferase (EC 2.4.1.83), encoded by gpo:GPOL_c11160 or mag:amb1082 or bcad:DBX24_05125.

Ether lipid metabolism
- 1-Radyl-2-acyl-sn-glycero-3-phosphocholine + H2O ⇌ 1-Alkyl-sn-glycero-3-phosphocholine + Carboxylic acid + H+ in the cytosol. Plasmanylcholine 2-acylhydrolase (EC 3.1.1.4), encoded by bcad:DBX24_06245.
- Plasmenylethanolamine + H2O ⇌ 1-Alkenylglycerophosphoethanolamine + Carboxylic acid + H+ in the cytosol. Plasmenylethanolamine 2-acylhydrolase (EC 3.1.1.4), encoded by bcad:DBX24_06245.

Benzoate degradation
- 3-oxoadipate-enol-lactone + H2O ⇌ 3-Oxoadipate + H+ in the cytosol. 4-Carboxymethylbut-3-en-4-olide enol-lactonohydrolase (EC 3.1.1.24), encoded by gah:GAH_00654.
- 4-Carboxy-4-hydroxy-2-oxoadipate ⇌ 4-Oxalomesaconate + H2O in the cytosol. 2-Hydroxy-4-oxobutane-1,2,4-tricarboxylate 2,3-hydro-lyase (EC 4.2.1.83), encoded by ttf:THTE_3324.

molybdenum cofactor biosynthesis
- Molybdate + 5'-O-{[({[(5aR,8R,9aR)-2-amino-4-oxo-6-sulfanyl-7-sulfido-3,5,5a,8,9a,10-hexahydro-4H-pyrano[3,2-g]pteridin-8-yl]methoxy}phosphinato)oxy]phosphinato}adenosine + H+ ⇌ Mo-molybdopterin + H2O + AMP in the cytosol. Adenylyl-Molybdopterin:Molybdate Molybdate Transferase (Amp-Forming) (EC 2.10.1.1), encoded by iva:Isova_2221 or aai:AARI_04680.

Inositol phosphate metabolism
- scyllo-Inositol + NAD ⇌ 2-Inosose + NADH + H+ in the cytosol. Scyllo-Inositol:Nad+ Oxidoreductase (EC 1.1.1.-, 1.1.1.370), encoded by thf:MA03_04635.

Arachidonic acid metabolism
- 15(S)-HPETE + 2 GSH → 15(S)-HETE + H2O + Oxidized glutathione in the cytosol. Glutathione: 15-HPETE oxidoreductase (EC 1.11.1.9), encoded by vdn:NCTC11831_01876.
- 5(S)-HPETE + 2 GSH → 5-HETE + H2O + Oxidized glutathione in the cytosol. Glutathione: 5-HPETE oxidoreductase (EC 1.11.1.9), encoded by vdn:NCTC11831_01876.

Polyketide sugar unit biosynthesis
- dTDP-4-amino-4,6-dideoxy-D-glucose + 2-Oxoglutarate ⇌ dTDP-4-oxo-6-deoxy-D-glucose + L-Glutamate in the cytosol. dTDP-4-amino-4,6-dideoxy-D-glucose:2-oxoglutarate aminotransferase (EC 2.6.1.33), encoded by hav:AT03_13955.
- dTDP-3-oxo-4,6-dideoxy-D-glucose + L-Glutamate ⇌ dTDP-3-amino-3,4,6-trideoxy-D-glucose + 2-Oxoglutarate in the cytosol. Dtdp-3-Amino-3,4,6-Trideoxy-D-Glucose:2-Oxoglutarate Aminotransferase (EC 2.6.1.-), encoded by acti:UA75_17820.

cyanate degradation
- H+ + H2CO3 ⇌ H2O + CO2 in the cytosol. Carbonic acid hydro-lyase (EC 4.2.1.1), encoded by bcad:DBX24_01385.

C5-Branched dibasic acid metabolism
- Itaconate + ATP + CoA ⇌ Itaconyl-CoA + ADP + Phosphate in the cytosol. Itaconate--CoA ligase (ADP-forming) (EC 6.2.1.5), encoded by bcad:DBX24_07390 or bcad:DBX24_01585.

Lysine degradation
- 5-Oxopentanoate + H2O + NAD ⇌ Glutarate + NADH + 2 H+ in the cytosol. glutarate-semialdehyde:NAD+ oxidoreductase (EC 1.2.1.20), encoded by bcad:DBX24_03310.

Histidine metabolism
- phosphoribulosylformimino-AICAR-phosphate + L-Glutamine → D-erythro-imidazol-glycerol-phosphate + L-Glutamate + H+ + AICAR in the cytosol. GLUTAMIDOTRANS-RXN (EC 2.4.2.-, 4.1.3.-, 4.3.2.10), encoded by rsy:RSUY_05230.
- Formamide + L-Glutamate → N-Formimino-L-glutamate + H2O in the cytosol. N-Formimino-L-glutamate formiminohydrolase (EC 3.5.3.8), encoded by lut:Lupro_11375.

Pentose and glucuronate interconversions
- L-ribulose-5-phosphate ⇌ D-Xylulose5-phosphate in the cytosol. L-ribulose-5-phosphate 4-epimerase (EC 5.1.3.4), encoded by myr:MYRA21_3191.

Ascorbate and aldarate metabolism
- L-Gulonolactone + H2O ⇌ Gulonate + H+ in the cytosol. L-Gulono-1,4-lactone lactonohydrolase (EC 3.1.1.17, 3.1.1.25), encoded by psl:Psta_4204.
- L-Ascorbate 6-phosphate + H2O ⇌ 3-keto-L-gulonate-6-phosphate in the cytosol. L-ascorbate 6-phosphate lactonase (EC 3.1.1.-), encoded by plen:EIM92_01785.

Caprolactam degradation
- 2-Oxepanone + H2O → 6-Hydroxyhexanoate + H+ in the cytosol. epsilon-Caprolactone lactonohydrolase (EC 3.1.1.-, 3.1.1.17), encoded by psl:Psta_4204.
- N-Cyclohexylformamide + H+ ⇌ Cyclohexyl isocyanide + H2O in the cytosol. N-cyclohexylformamide hydro-lyase (EC 4.2.1.103), encoded by spir:CWM47_34855.

Taurine and hypotaurine metabolism
- ATP + Acetate ⇌ Acetylphosphate + ADP in the cytosol. Acetate Kinase (Ec:2.7.2.1) (EC 2.7.2.15), encoded by bcad:DBX24_04225 or achr:C2U31_11105.
- Phosphate + Acetyl-CoA ⇌ CoA + Acetylphosphate in the cytosol. Acetyl-Coa:Phosphate Acetyltransferase (EC 2.3.1.8), encoded by bcad:DBX24_04220.

dTDP-3-acetamido-alpha-D-fucose biosynthesis
- dTDP-3-amino-3,6-dideoxy-alpha-D-galactopyranose + 2-Oxoglutarate ⇌ TDP-3-keto-6-deoxy--alphaD-galactose + L-Glutamate in the cytosol. Dtdp-3-Amino-3,6-Dideoxy-Alpha-D-Galactopyranose:2-Oxoglutarate Aminotransferase (EC 2.6.1.90), encoded by ag:AAS55722.

Chloroalkane and chloroalkene degradation
- Ethyne + H2O + ATP + H+ + Reducedferredoxin ⇌ Ethylene + ADP + Phosphate + Oxidizedferredoxin in the cytosol. Reduced Ferredoxin:Acetylene Oxidoreductase (Atp-Hydrolysing) (EC 1.18.6.1), encoded by app:CAP2UW1_4447.

Fluorobenzoate degradation
- 5-Fluoromuconolactone + H2O ⇌ F- + 2 H+ + Maleylacetate in the cytosol. 5-fluoromuconolactone lactonohydrolase (EC 3.1.1.45), encoded by thc:TCCBUS3UF1_17280.
- 4-Fluoromuconolactone + H2O ⇌ 2 H+ + F- + Maleylacetate in the cytosol. 4-fluoromuconolactone lactonohydrolase (EC 3.1.1.45), encoded by thc:TCCBUS3UF1_17280.

Toluene degradation
- 2-Chloro-5-methyl-cis-dienelactone + H2O ⇌ 2-Chloro-5-methylmaleylacetate + H+ in the cytosol. Dienelactone Hydrolase (EC 3.1.1.45), encoded by thc:TCCBUS3UF1_17280.
- 3-Chloro-2-methylmaleylacetate + H+ → 3-Chloro-2-methyldienelactone + H2O in the cytosol. Dienelactone Hydrolase (EC 3.1.1.45), encoded by thc:TCCBUS3UF1_17280.

Sphingolipid metabolism
- Sulfatide + H2O ⇌ Cerebroside + Sulfate + H+ in the cytosol. Sulfatide sulfohydrolase (EC 3.1.6.1, 3.1.6.8), encoded by pcay:FRD00_07775.

Steroid hormone biosynthesis
- Estrone 3-sulfate + H2O → Estrone + Sulfate + H+ in the cytosol. Estrone 3-sulfate sulfohydrolase (EC 3.1.6.1, 3.1.6.2), encoded by pcay:FRD00_07775.

Kdo transfer to lipid IVA III (Chlamydia)
- CMP-KDO + kdo2-lipid iva ⇌ Kdo3-lipid IVA + CMP + H+ in the cytosol. Cmp-3-Deoxy-D-Manno-Oct-2-Ulosonate:(Kdo)2-Lipid Iva 3-Deoxy-D-Manno-Oct-2-Ulosonate Transferase [(2->8) Glycosidic Bond-Forming] (EC 2.4.99.14), encoded by hhl:Halha_2401 or bcad:DBX24_03050.

chitin degradation I (archaea)
- H2O + Chitobiose ⇌ Acetate + 2-acetamido-4-O-(2-amino-2-deoxy-beta-D-glucopyranosyl)-2-deoxy-D-glucose in the cytosol. N,N'-diacetylchitobiose deacetylase (nonreducing end) (EC 3.5.1.-), no gene assigned.
- 2-acetamido-4-O-(2-amino-2-deoxy-beta-D-glucopyranosyl)-2-deoxy-D-glucose + H2O ⇌ N-Acetyl-D-glucosamine + GLUM in the cytosol. 2-acetamido-4-O-(2-amino-2-deoxy-beta-D-glucopyranosyl)-2-deoxy-D-glucose exo-beta-D-glucosaminidase (EC 3.2.1.-), no gene assigned.

poly(ribitol phosphate) wall teichoic acid biosynthesis I (B. subtilis)
- UDP-N-acetyl-D-mannosamine + Undecaprenyl diphospho N-acetyl-glucosamine ⇌ N-Acetyl-beta-D-mannosaminyl-1,4-N-acetyl-D- glucosaminyldiphosphoundecaprenol + UDP in the cytosol. Udp-N-Acetyl-D-Mannosamine:N-Acetyl-Beta-D-Glucosaminyldiphosphoundecaprenol Beta-1,4-N-Acetylmannosaminyltransferase (EC 2.4.1.187), no gene assigned.

Bisphenol degradation
- 4-Hydroxyphenylacetate + H2O ⇌ Acetate + Quinol in the cytosol. aryl-ester hydrolase (EC 3.1.1.-, 3.1.1.2), no gene assigned.

nitrogen fixation II (flavodoxin)
- 6 Reduced-flavodoxins + H2O + ATP + 7 H+ + N2 ⇌ 6 Oxidized-flavodoxins + ADP + Phosphate + 2 NH3 in the cytosol. Reduced Flavodoxin:Dinitrogen Oxidoreductase (Atp-Hydrolysing) (EC 1.19.6.1), no gene assigned.

assimilatory sulfate reduction II
- 6 Oxidized-ferredoxins + 3 H2O + H2S ⇌ 6 Reduced-ferredoxins + 6 H+ + Sulfite in the cytosol. SULFITE-REDUCTASE-FERREDOXIN-RXN (EC 1.8.7.1), no gene assigned.

pyoverdine I biosynthesis
- 2 N5-formyl-N5-hydroxy-L-ornithine + L-Lysine + L-2,4-Diaminobutyrate + L-Glutamate + L-Arginine + 2 L-Serine + L-Tyrosine + 2 L-Threonine ⇌ ferribactin + 12 H2O in the cytosol. RXN-11126, no gene assigned.
- 11 ATP + L-Glutamate + L-Lysine + L-Arginine + 2 L-Serine + L-Tyrosine + 2 L-Threonine + L-2,4-Diaminobutyrate + 2 N5-formyl-N5-hydroxy-L-ornithine ⇌ H2O + 11 PPi + 11 AMP + 22 H+ + ferribactin in the cytosol. rxn42091_c, no gene assigned.

4-aminophenol degradation
- H2O + H+ + p-Aminophenol ⇌ NH3 + Quinol in the cytosol. benzene-1,4-diol synthase (EC 3.5.4.-), no gene assigned.

L-methionine biosynthesis IV (archaea)
- 3 H+ + H2S + L-Aspartate4-semialdehyde + 2 Reduced-ferredoxins ⇌ H2O + Homocysteine + 2 Oxidized-ferredoxins in the cytosol. rxn41427_c (EC 2.8.1.m), no gene assigned.

iron reduction and absorption
- 2 Fe2+ [extracellular] ⇌ 2 Fe2+ [cytosol]. RXN-9458.ce, no gene assigned.

rubber biosynthesis
- Isopentenyldiphosphate + Farnesyldiphosphate → trans,trans,cis-Geranylgeranyl diphosphate + PPi + H+ in the cytosol. Farnesyl Diphosphate:Isopentenyl Diphosphate Farnesyl Cistransferase (EC 2.5.1.-), no gene assigned.

archaetidylserine and archaetidylethanolamine biosynthesis
- (2S)-2,3-bis{[(3R,7R,11R)-3,7,11,15-tetramethylhexadecyl]oxy}propyl phosphate + 8 NAD(P)+ ⇌ 8 H+ + 2,3-Bis-O-(geranylgeranyl)glycerol 1-phosphate + 8 NADH-P-OR-NOP in the cytosol. rxn46348_c (EC 1.3.1.101), no gene assigned.
- 16 Oxidized-ferredoxins + (2S)-2,3-bis{[(3R,7R,11R)-3,7,11,15-tetramethylhexadecyl]oxy}propyl phosphate ⇌ 16 H+ + 2,3-Bis-O-(geranylgeranyl)glycerol 1-phosphate + 16 Reduced-ferredoxins in the cytosol. rxn45744_c, no gene assigned.

superpathway of phospholipid biosynthesis I (bacteria)
- Glycerol-3-phosphate + strcoa ⇌ CoA + 1-octadecanoyl-sn-glycerol 3-phosphate in the cytosol. Acyl-Coa:Sn-Glycerol-3-Phosphate 1-O-Acyltransferase (EC 2.3.1.15), no gene assigned.

L-leucine degradation I
- NAD + CoA + 4MOP ⇌ Isovaleryl-CoA + NADH + CO2 in the cytosol. 4-Methyl-2-Oxopentanoate:Nad+ Oxidoreductase (Coa-Mehtylpropanoylating) (EC 1.2.1.25), no gene assigned.

capsaicin biosynthesis
- Isobutyryl-CoA + 3 H2O + H+ + 2 Malonyl-acyl-carrierprotein- ⇌ (E)-8-methyl-6-nonenoate + 4 O2 + CoA + 2 ACP in the cytosol. RXN-8926, no gene assigned.
- 9 NADPH + 8 H+ + Isobutyryl-CoA + 2 Malonyl-acyl-carrierprotein- ⇌ 5 H2O + 9 NADP + CoA + 2 ACP + (E)-8-methyl-6-nonenoate in the cytosol. rxn41088_c, no gene assigned.

nitrite-dependent anaerobic methane oxidation
- 2 NO ⇌ O2 + N2 in the cytosol. R09996, no gene assigned.

L-lysine biosynthesis I
- Pyruvate + L-Aspartate4-semialdehyde → Dihydrodipicolinate + 2 H2O + H+ in the cytosol. L-Aspartate-4-Semialdehyde Hydro-Lyase (Adding Pyruvate And Cyclizing) (EC 4.2.1.52), no gene assigned.